UMP biosynthesis via de novo pathway in Vibrio mytili

Class: Pyrimidine metabolism. Proteins placed by automatic annotation (unreviewed entries).

Sub-pathway: (S)-dihydroorotate from bicarbonate
Step 1 of 3: carbamoyl-phosphate synthase (glutamine-hydrolyzing) (EC 6.3.5.5); glutaminase (EC 3.5.1.2). Genes: carA (SU60_19250, A0A0C3DDJ9)
  hydrogencarbonate + L-glutamine + 2 ATP + H2O = carbamoyl phosphate + L-glutamate + 2 ADP + phosphate + 2 H(+) [RHEA:18633]
  L-glutamine + H2O = L-glutamate + NH4(+) [RHEA:15889]
Step 2 of 3: aspartate carbamoyltransferase (EC 2.1.3.2). Genes: pyrB (SU60_17555, A0A0C3DEH2), pyrB (SU60_07400, A0A0C3DJ00)
  carbamoyl phosphate + L-aspartate = N-carbamoyl-L-aspartate + phosphate + H(+) [RHEA:20013]
Step 3 of 3: dihydroorotase (EC 3.5.2.3). Genes: pyrC (SU60_01870, A0A0C3EDL8)
  (S)-dihydroorotate + H2O = N-carbamoyl-L-aspartate + H(+) [RHEA:24296]

Sub-pathway: orotate from (S)-dihydroorotate (quinone route)
Step 1 of 1: dihydroorotate dehydrogenase (quinone) (EC 1.3.5.2). Genes: pyrD (SU60_03330, A0A0C3DL31)
  (S)-dihydroorotate + a quinone = orotate + a quinol [RHEA:30187]

Sub-pathway: UMP from orotate
Step 1 of 2: orotate phosphoribosyltransferase (EC 2.4.2.10). Genes: pyrE (SU60_15040, A0A0C3E725)
  orotidine 5'-phosphate + diphosphate = orotate + 5-phospho-alpha-D-ribose 1-diphosphate [RHEA:10380]
Step 2 of 2: orotidine-5'-phosphate decarboxylase (EC 4.1.1.23). Genes: pyrF (SU60_10245, A0A0C3E8Z1)
  orotidine 5'-phosphate + H(+) = UMP + CO2 [RHEA:11596]
